A KEGG organism pathway
Organism: Baekduia soli (Prokaryotes > Bacteria > Actinomycetota > Baekduia)
Projected from a reference pathway through KEGG orthologs, so not all of it need apply to this organism.

Reactions
  L-Tyrosine <=> 3-(4-Hydroxyphenyl)pyruvate. L-Tyrosine + 2-Oxoglutarate <=> 3-(4-Hydroxyphenyl)pyruvate + L-Glutamate (R00734, EC 2.6.1.1, 2.6.1.9). Catalysed by aspartate aminotransferase: FSW04_20870; histidinol-phosphate aminotransferase: FSW04_23565, FSW04_05145, FSW04_14280.
  Prephenate => 3-(4-Hydroxyphenyl)pyruvate. Prephenate + NAD+ <=> 3-(4-Hydroxyphenyl)pyruvate + CO2 + NADH + H+ (R01728, EC 1.3.1.12). Catalysed by prephenate dehydrogenase: FSW04_14290.

Name of this pathway: Novobiocin biosynthesis - Baekduia soli
KEGG pathway bsol00401
Class: Metabolism > Biosynthesis of other secondary metabolites
